MapMan bin: Multi-process regulation > phosphatidylinositol and inositol phosphate system > degradation > 5-phosphatase activities
Species: Aquilegia oxysepala
Database: MapMan bin assignment (PLAZA 5.0)
Identifier: 27.5.2.4
Parent bin: Multi-process regulation > phosphatidylinositol and inositol phosphate system > degradation
Child terms with annotated genes: Multi-process regulation > phosphatidylinositol and inositol phosphate system > degradation > 5-phosphatase activities > type-I inositol-polyphosphate 5-phosphatase (10); Multi-process regulation > phosphatidylinositol and inositol phosphate system > degradation > 5-phosphatase activities > type-II inositol-polyphosphate 5-phosphatase (2); Multi-process regulation > phosphatidylinositol and inositol phosphate system > degradation > 5-phosphatase activities > type-IV inositol-polyphosphate 5-phosphatase (2)

Multi-process regulation > phosphatidylinositol and inositol phosphate system > degradation > 5-phosphatase activities > type-I inositol-polyphosphate 5-phosphatase (10):
Aqoxy5G02019, Aqoxy2G03434, Aqoxy6G00432, Aqoxy5G02429, Aqoxy3G03165, Aqoxy3G04058, Aqoxy1G04062, Aqoxy5G00429, Aqoxy2G02022, Aqoxy3G02493

Multi-process regulation > phosphatidylinositol and inositol phosphate system > degradation > 5-phosphatase activities > type-II inositol-polyphosphate 5-phosphatase (2):
Aqoxy3G00021, Aqoxy3G04286

Multi-process regulation > phosphatidylinositol and inositol phosphate system > degradation > 5-phosphatase activities > type-IV inositol-polyphosphate 5-phosphatase (2):
Aqoxy6G00997, Aqoxy6G00994
